A KEGG organism pathway
Organism: Qipengyuania psychrotolerans (Prokaryotes > Bacteria > Alphaproteobacteria > Qipengyuania)
Derived from the reference map by orthology, which does not show that the pathway is active here.

Reaction sequence 1:
Step 1: 3-Phospho-D-glycerate => 3-Phosphonooxypyruvate. 3-Phospho-D-glycerate + NAD+ <=> 3-Phosphonooxypyruvate + NADH + H+ (R01513, EC 1.1.1.95). Catalysed by D-3-phosphoglycerate dehydrogenase / 2-oxoglutarate reductase: serA (K3166_02995).
Step 2: 3-Phosphonooxypyruvate => O-Phospho-L-serine. O-Phospho-L-serine + 2-Oxoglutarate <=> 3-Phosphonooxypyruvate + L-Glutamate (R04173, EC 2.6.1.52). Catalysed by phosphoserine aminotransferase: K3166_02990.
Step 3: O-Phospho-L-serine => L-Serine. O-Phospho-L-serine + H2O <=> L-Serine + Orthophosphate (R00582, EC 3.1.3.3). Catalysed by phosphoserine phosphatase: serB (K3166_04850).

Further reactions:
- Glycine => L-Serine. 5,10-Methylenetetrahydrofolate + Glycine + H2O <=> Tetrahydrofolate + L-Serine (R00945, EC 2.1.2.1). Catalysed by glycine hydroxymethyltransferase: K3166_06785.
- 2-Phospho-D-glycerate <=> Phosphoenolpyruvate. 2-Phospho-D-glycerate <=> Phosphoenolpyruvate + H2O (R00658, EC 4.2.1.11). Catalysed by enolase 1/2/3: eno (K3166_06700).
- Oxaloacetate => (S)-Malate. (S)-Malate + NAD+ <=> Oxaloacetate + NADH + H+ (R00342, EC 1.1.1.37). Catalysed by malate dehydrogenase: mdh (K3166_07240).
- Acetate <=> Acetyl-CoA. ATP + Acetate + CoA <=> AMP + Diphosphate + Acetyl-CoA (R00235, EC 6.2.1.1). Catalysed by acetyl-CoA synthetase: acsA (K3166_01570), acs (K3166_10925).
- (2R)-3-Sulfolactate => 3-Sulfopyruvate. (2R)-3-Sulfolactate + NAD+ <=> 3-Sulfopyruvate + NADH + H+ (R07136, EC 1.1.1.37). Catalysed by malate dehydrogenase: mdh.
- Glycerone phosphate <=> D-Fructose 1,6-bisphosphate. D-Fructose 1,6-bisphosphate <=> Glycerone phosphate + D-Glyceraldehyde 3-phosphate (R01068, EC 4.1.2.13). Catalysed by fructose-bisphosphate aldolase, class I: K3166_04550, K3166_11820.
- D-Fructose 1,6-bisphosphate => D-Fructose 6-phosphate. D-Fructose 1,6-bisphosphate + H2O <=> D-Fructose 6-phosphate + Orthophosphate (R00762, EC 3.1.3.11). Catalysed by fructose-1,6-bisphosphatase II / sedoheptulose-1,7-bisphosphatase: glpX (K3166_00060).
- D-Fructose 6-phosphate => D-Fructose 1,6-bisphosphate. ATP + D-Fructose 6-phosphate <=> ADP + D-Fructose 1,6-bisphosphate (R00756, EC 2.7.1.11). Catalysed by 6-phosphofructokinase 2: K3166_11920.
- L-Serine => 5,10-Methylenetetrahydromethanopterin. L-Serine + 5,6,7,8-Tetrahydromethanopterin <=> 5,10-Methylenetetrahydromethanopterin + Glycine + H2O (R09099, EC 2.1.2.1). Catalysed by glycine hydroxymethyltransferase: K3166_06785.
- 2-Phospho-D-glycerate <=> 3-Phospho-D-glycerate (R01518, EC 5.4.2.11). Catalysed by 2,3-bisphosphoglycerate-dependent phosphoglycerate mutase: gpmA (K3166_13280).
- Pyruvate => Phosphoenolpyruvate. ATP + Pyruvate + H2O <=> AMP + Phosphoenolpyruvate + Orthophosphate (R00199, EC 2.7.9.2). Catalysed by pyruvate, water dikinase: ppsA (K3166_11915).
- S-(Hydroxymethyl)glutathione => S-Formylglutathione. S-(Hydroxymethyl)glutathione + NAD+ <=> S-Formylglutathione + NADH + H+ (R06983, EC 1.1.1.284). Catalysed by S-(hydroxymethyl)glutathione dehydrogenase / alcohol dehydrogenase: K3166_01245, K3166_11205.
- S-Formylglutathione => Formate. S-Formylglutathione + H2O <=> Formate + Glutathione (R00527, EC 3.1.2.12). Catalysed by S-formylglutathione hydrolase: fghA (K3166_11225).

The pathway described above: Methane metabolism - Qipengyuania psychrotolerans
KEGG pathway qps00680
Class: Metabolism > Energy metabolism

Modules complete in this genome:
- Serine biosynthesis, glycerate-3P => serine (M00020)
